One subsystem of EMBL GEMs Nocardiopsis dassonvillei subsp dassonvillei DSM 43111, a genome-scale metabolic model of Nocardiopsis dassonvillei subsp dassonvillei DSM 43111: 95 reactions and 105 genes.
The model file names no subsystems; reactions are grouped by the subsystem or pathway that their identifiers have in BiGG, VMH, KEGG or MetaCyc, so a group may be only a fragment of its pathway.

1. 5-dehydro-D-gluconate reductase, EC 1.1.1.69
   5-Dehydro-D-gluconate + H+ + NADPH <=> D-Gluconate + NADP+  (cytosol)
   Genes: ACSUPP_RS14960 [WP_013155213_1]

2. Gluconokinase, EC 2.7.1.12
   ATP + D-Gluconate => 6-Phospho-D-gluconate + ADP + H+  (cytosol)
   Genes: WP_013154646.1

3. N-acetylmuramate 6-phosphate hydrolase, EC 4.2.1.126
   N-acetylmuramate 6-phosphate + H2O => N-Acetyl-D-glucosamine 6-phosphate + D-Lactate  (cytosol)
   Genes: WP_086000763.1

4. N-acetylglucosamine-6-phosphate deacetylase, EC 3.5.1.25
   N-Acetyl-D-glucosamine 6-phosphate + H2O => Acetate + D-Glucosamine 6-phosphate  (cytosol)
   Genes: WP_013154719.1

5. Glucosamine-6-phosphate deaminase, EC 3.5.99.6
   D-Glucosamine 6-phosphate + H2O => D-Fructose 6-phosphate + Ammonium  (cytosol)
   Genes: ACSUPP_RS24035 [WP_013153390_1]

6. Mannose-6-phosphate isomerase, EC 5.3.1.8
   D-Mannose 6-phosphate <=> D-Fructose 6-phosphate  (cytosol)
   Genes: WP_013152164.1 or ACSUPP_RS00595 [WP_013152507_1] or WP_013154857.1 or WP_041553116.1

7. Alcohol dehydrogenase (methanol), EC 1.1.1.244
   Methanol + NAD+ <=> Formaldehyde + H+ + NADH  (cytosol)
   Genes: ACSUPP_RS22340 [WP_013153728_1]

8. Aldehyde dehydrogenase (propanal, NADP)
   H2O + NADP+ + Propanal => 2 H+ + NADPH + Propionate (n-C3:0)  (cytosol)
   Genes: exaC [WP_013155873_1]

9. Acetate-CoA ligase (ADP-forming), EC 6.2.1.13
   ATP + CoA + Propionate (n-C3:0) => ADP + Phosphate + Propanoyl-CoA  (cytosol)
   Genes: WP_013154266.1

10. 2-methylcitrate synthase, EC 2.3.3.5
   H2O + Oxaloacetate + Propanoyl-CoA => 2-Methylcitrate + CoA + H+  (cytosol)

11. 2-methylcitrate dehydratase, EC 4.2.1.79
   2-Methylcitrate => Cis-2-Methylaconitate + H2O  (cytosol)

12. 2-methylisocitrate dehydratase, EC 4.2.1.99
   Cis-2-Methylaconitate + H2O <=> Methylisocitrate  (cytosol)
   Genes: WP_013152050.1 or ACSUPP_RS09175 [WP_013155922_1]

13. Methylisocitrate lyase, EC 4.1.3.30
   Methylisocitrate <=> Pyruvate + Succinate  (cytosol)
   Genes: WP_013153669.1

14. Phosphate acetyltransferase, EC 2.3.1.8
   Phosphate + Propanoyl-CoA => CoA + Propanoyl phosphate  (cytosol)

15. Propionate kinase, EC 2.7.2.15
   ADP + Propanoyl phosphate <=> ATP + Propionate (n-C3:0)  (cytosol)
   Genes: ACSUPP_RS24825 [WP_013153224_1]

16. Aldehyde dehydrogenase (butanal, NAD)
   Butanal + H2O + NAD+ => Butyrate (n-C4:0) + 2 H+ + NADH  (cytosol)
   Genes: ACSUPP_RS06620 [WP_013151319_1] or ACSUPP_RS19735 [WP_013154261_1]

17. Butyraldehyde:ferredoxin oxidoreductase
   Butanal + H2O + Ferredoxin (oxidized form 4:2) <=> Butyrate (n-C4:0) + 3 H+ + Ferredoxin (reduced form 4:2)  (cytosol)

18. 3-methyl-2-oxopentanoate dehydrogenase (ferredoxin)
   (S)-3-Methyl-2-oxopentanoate + CoA + Ferredoxin (oxidized form 4:2) <=> CO2 + H+ + 2-Methylbutanoyl-CoA + Ferredoxin (reduced form 4:2)  (cytosol)

19. Allantoate amidohydrolase, EC 3.5.3.9
   Allantoate + 2 H+ + 2 H2O => CO2 + 2 Ammonium + (-)-Ureidoglycolate  (cytosol)
   Genes: WP_041552785.1

20. L-arabinose isomerase, EC 5.3.1.4
   L-Arabinose <=> L-Ribulose  (cytosol)
   Genes: ACSUPP_RS04170 [WP_013151803_1]

21. L-ribulokinase (L-ribulose), EC 2.7.1.16
   ATP + L-Ribulose => ADP + H+ + L-Ribulose 5-phosphate  (cytosol)
   Genes: araB [WP_041552311_1]

22. L-ribulose-phosphate 4-epimerase, EC 5.1.3.4
   L-Ribulose 5-phosphate <=> D-Xylulose 5-phosphate  (cytosol)
   Genes: ACSUPP_RS04175 [WP_013151802_1]

23. Arginine deiminase, EC 3.5.3.6
   L-Arginine + H2O => L-Citrulline + Ammonium  (cytosol)
   Genes: ddaH [WP_013153273_1]

24. 3,5-cyclic-nucleotide phosphodiesterase
   H2O + Cyclic diguanosine monophosphate => H+ + 5-Phosphoguanylyl(3->5)guanosine  (cytosol)
   Genes: ACSUPP_RS07095 [WP_013151227_1] or WP_013152669.1 or WP_013154704.1 or ACSUPP_RS15185 [WP_013155168_1] or ACSUPP_RS07870 [WP_013156183_1] or ACSUPP_RS18780 [WP_041552826_1] or ACSUPP_RS17520 [WP_081461757_1]

25. Cytidine hydrolase, EC 3.2.2.8
   Cytidine + H2O => Cytosine + D-Ribose  (cytosol)
   Genes: ACSUPP_RS26165 [WP_013152961_1]

26. Ribokinase, EC 2.7.1.15
   ATP + D-Ribose => ADP + H+ + Alpha-D-Ribose 5-phosphate  (cytosol)
   Genes: ACSUPP_RS15230 [WP_013155160_1]

27. Deoxyribokinase, EC 2.7.1.15
   ATP + Deoxyribose => 2-Deoxy-D-ribose 5-phosphate + ADP + H+  (cytosol)
   Genes: ACSUPP_RS15230 [WP_013155160_1]

28. Deoxyribose-phosphate aldolase, EC 4.1.2.4
   2-Deoxy-D-ribose 5-phosphate => Acetaldehyde + Glyceraldehyde 3-phosphate  (cytosol)
   Genes: WP_013154262.1

29. Aldehyde dehydrogenase (acetaldehyde, NAD), EC 1.2.1.5
   Acetaldehyde + H2O + NAD+ => Acetate + 2 H+ + NADH  (cytosol)
   Genes: ACSUPP_RS06620 [WP_013151319_1] or WP_013152964.1 or WP_013152969.1 or ACSUPP_RS19735 [WP_013154261_1] or exaC [WP_013155873_1] or (WP_013152964.1 and ACSUPP_RS19735 [WP_013154261_1])

30. Aldehyde dehydrogenase (acetaldehyde, NADP), EC 1.2.1.5
   Acetaldehyde + H2O + NADP+ => Acetate + 2 H+ + NADPH  (cytosol)
   Genes: exaC [WP_013155873_1]

31. Tagatose-bisphosphate aldolase, EC 4.1.2.40
   D-Tagatose 1,6-biphosphate <=> Dihydroxyacetone phosphate + Glyceraldehyde 3-phosphate  (cytosol)

32. Rhamnulose-1-phosphate aldolase, EC 4.1.2.19
   L-Rhamnulose 1-phosphate <=> Dihydroxyacetone phosphate + L-Lactaldehyde  (cytosol)

33. Lactaldehyde dehydrogenase, EC 1.2.1.22
   H2O + L-Lactaldehyde + NAD+ => 2 H+ + L-Lactate + NADH  (cytosol)
   Genes: ACSUPP_RS06620 [WP_013151319_1] or ACSUPP_RS19735 [WP_013154261_1] or exaC [WP_013155873_1]

34. Lacaldehyde reductase (S-propane-1,2-diol forming), EC 1.1.1.77
   H+ + L-Lactaldehyde + NADH <=> (S)-Propane-1,2-diol + NAD+  (cytosol)
   Genes: WP_013152964.1

35. Formyl-CoA Transferase, EC 2.8.3.16
   Formyl-CoA + Oxalate <=> Formate + Oxalyl-CoA  (cytosol)
   Genes: frc [WP_013155123_1]

36. A-galactosidase (melibiose), EC 3.2.1.22
   H2O + Melibiose => D-Galactose + D-Glucose  (cytosol)
   Genes: WP_013153323.1 or WP_013155900.1

37. Galactokinase, EC 2.7.1.6
   ATP + D-Galactose <=> ADP + Alpha-D-Galactose 1-phosphate + H+  (cytosol)
   Genes: WP_013155892.1

38. Xylose isomerase, EC 5.3.1.5
   D-Glucose <=> D-Fructose  (cytosol)
   Genes: WP_013156545.1

39. Hexokinase (D-fructose:ATP), EC 2.7.1.4
   ATP + D-Fructose => ADP + D-Fructose 6-phosphate + H+  (cytosol)
   Genes: ACSUPP_RS04625 [WP_013151712_1] or ACSUPP_RS19445 [WP_019609667_1]

40. Glucarate dehydratase, EC 4.2.1.40
   D-Glucarate => 5-Dehydro-4-deoxy-D-glucarate + H2O  (cytosol)
   Genes: ACSUPP_RS23340 [WP_013153523_1]

41. 5-dehydro-4-deoxyglucarate aldolase, EC 4.1.2.20
   5-Dehydro-4-deoxy-D-glucarate => 2-Hydroxy-3-oxopropanoate + Pyruvate  (cytosol)

42. Hydroxypyruvate isomerase, EC 5.3.1.22
   Hydroxypyruvate <=> 2-Hydroxy-3-oxopropanoate  (cytosol)
   Genes: WP_013151608.1 or ACSUPP_RS04320 [WP_013151773_1]

43. Tartronate semialdehyde reductase, EC 1.1.1.60
   2-Hydroxy-3-oxopropanoate + H+ + NADH <=> (R)-Glycerate + NAD+  (cytosol)
   Genes: ACSUPP_RS04315 [WP_013151774_1] or WP_013153535.1 or WP_081461692.1

44. Galactitol-1-phosphate dehydrogenase, EC 1.1.1.251, 1.1.1.
   Galactitol 1-phosphate + NAD+ <=> H+ + NADH + D-Tagatose 6-phosphate  (cytosol)
   Genes: ACSUPP_RS16030 [WP_013155002_1]

45. Phosphofructokinase, EC 2.7.1.56
   ATP + D-Tagatose 6-phosphate => ADP + H+ + D-Tagatose 1,6-biphosphate  (cytosol)
   Genes: pfkB [WP_013155225_1]

46. Glucuronate isomerase (D-glucuronate), EC 5.3.1.12
   D-Glucuronate <=> D-Fructuronate  (cytosol)

47. Mannonate oxidoreductase, EC 1.1.1.57
   D-Mannonate + NAD+ <=> D-Fructuronate + H+ + NADH  (cytosol)
   Genes: WP_013154293.1

48. L-idonate 5-dehydrogenase, EC 1.1.1.366
   5-Dehydro-D-gluconate + H+ + NADH <=> L-Idonate + NAD+  (cytosol)
   Genes: WP_013154290.1

49. L-indonate 5-dehydrogenase (NADP), EC 1.1.1.264
   5-Dehydro-D-gluconate + H+ + NADPH => L-Idonate + NADP+  (cytosol)
   Genes: WP_013154290.1

50. Ketoinositol reductase
   Myo-Inositol + NADP+ <=> H+ + NADPH + 2-Inosose  (cytosol)
   Genes: ACSUPP_RS00710 [WP_013152486_1] or WP_013153127.1

51. B-galactosidase, EC 3.2.1.23
   H2O + Lactose => D-Galactose + D-Glucose  (cytosol)
   Genes: WP_013155901.1 or ACSUPP_RS09550 [WP_013156546_1] or WP_013156552.1

52. B-galactosidase, EC 3.2.1.23
   H2O + Lactose => D-Galactose + D-Glucose  (periplasm)
   Genes: WP_013156552.1

53. Malate decarboxylating oxidoreductase (decarboxylating), EC 1.1.1.83
   D-Malate + NAD+ => CO2 + NADH + Pyruvate  (cytosol)
   Genes: WP_013151879.1

54. Methylmalonyl-CoA mutase, EC 5.4.99.2
   Succinyl-CoA => (R)-Methylmalonyl-CoA  (cytosol)
   Genes: (icmB [WP_013151118_1] and WP_013151418.1) or (ACSUPP_RS09630 [WP_013156530_1] and scpA [WP_013156531_1])

55. Methylmalonyl-CoA epimerase, EC 5.1.99.1
   (R)-Methylmalonyl-CoA <=> (S)-Methylmalonyl-CoA  (cytosol)
   Genes: mce [WP_013151411_1] or ACSUPP_RS07715 [WP_013156214_1]

56. D-mannonate hydrolyase, EC 4.2.1.8
   D-Mannonate => 2-Dehydro-3-deoxy-D-gluconate + H2O  (cytosol)

57. 2-dehydro-3-deoxygluconokinase, EC 2.7.1.45
   2-Dehydro-3-deoxy-D-gluconate + ATP => 2-Dehydro-3-deoxy-D-gluconate 6-phosphate + ADP + H+  (cytosol)
   Genes: ACSUPP_RS19445 [WP_019609667_1]

58. Phenylacetate-CoA ligase, EC 6.2.1.30
   ATP + CoA + Phenylacetic acid => AMP + Phenylacetyl-CoA + Diphosphate  (cytosol)
   Genes: paaK [WP_013153513_1]

59. Ring 1,2-phenylacetyl-CoA epoxidase (NADPH)
   H+ + NADPH + O2 + Phenylacetyl-CoA => H2O + NADP+ + Ring 1,2-epoxyphenylacetyl-CoA  (cytosol)
   Genes: WP_013153504.1 and WP_013153505.1 and paaC [WP_013153506_1] and paaB [WP_013153507_1] and paaA [WP_013153508_1]

60. Ring 1,2-epoxyphenylacetyl-CoA isomerase (oxepin-CoA forming)
   Ring 1,2-epoxyphenylacetyl-CoA <=> 2-oxepin-2(3H)-ylideneacetyl-CoA  (cytosol)
   Genes: ACSUPP_RS23410 [WP_013153509_1]

61. Oxepin-CoA hydrolase/ 3-oxo-5,6-dehydrosuberyl-CoA semialdehyde dehydrogenase (NADP+)
   2-oxepin-2(3H)-ylideneacetyl-CoA + 2 H2O + NADP+ => 3-oxo-5,6-dehydrosuberyl-CoA + 2 H+ + NADPH  (cytosol)
   Genes: paaZ [WP_013151090_1]

62. 3-oxo-5,6-dehydrosuberyl-CoA thiolase, EC 2.3.1.223
   3-oxo-5,6-dehydrosuberyl-CoA + CoA => 2,3-dehydroadipyl-CoA + Acetyl-CoA  (cytosol)
   Genes: ACSUPP_RS23410 [WP_013153509_1] and ACSUPP_RS23395 [WP_013153512_1]

63. 2,3-dehydroadipyl-CoA hydratase, EC 4.2.1.17
   2,3-dehydroadipyl-CoA + H2O <=> (3S)-3-Hydroxyadipyl-CoA  (cytosol)
   Genes: ACSUPP_RS23400 [WP_013153511_1] or WP_013153855.1 or WP_013156151.1

64. 3-hydroxyadipyl-CoA dehydrogenase (NAD+), EC 1.1.1.35
   (3S)-3-Hydroxyadipyl-CoA + NAD+ <=> H+ + NADH + 3-Oxoadipyl-CoA  (cytosol)
   Genes: ACSUPP_RS01255 [WP_013152380_1]

65. Phosphoglycolate phosphatase, EC 3.1.3.18
   2-Phosphoglycolate + H2O => Glycolate + Phosphate  (cytosol)
   Genes: ACSUPP_RS26045 [WP_013152985_1] or ACSUPP_RS25260 [WP_013153140_1] or ACSUPP_RS00200 [WP_041552543_1]

66. Glycolate oxidase
   Glycolate + Ubiquinone-8 => Glyoxylate + Ubiquinol-8  (cytosol)
   Genes: WP_013153041.1

67. Glycolate oxidase
   Glycolate + Menaquinone 8 => Glyoxylate + Menaquinol 8  (cytosol)
   Genes: WP_013153041.1

68. Glycolate oxidase
   2-Demethylmenaquinone 8 + Glycolate => 2-Demethylmenaquinol 8 + Glyoxylate  (cytosol)
   Genes: WP_013153041.1

69. Phosphoglucomutase, EC 5.4.2.5
   D-Glucose 1-phosphate <=> D-Glucose 6-phosphate  (cytosol)
   Genes: WP_013154733.1

70. Alpha,alpha-trehalose-phosphate synthase (UDP-forming), EC 2.4.1.15
   D-Glucose 6-phosphate + UDPglucose => H+ + Alpha,alpha'-Trehalose 6-phosphate + UDP  (cytosol)
   Genes: WP_013155205.1

71. Trehalose-6-phosphate hydrolase, EC 3.2.1.93
   H2O + Alpha,alpha'-Trehalose 6-phosphate => D-Glucose 6-phosphate + D-Glucose  (cytosol)
   Genes: WP_013153949.1

72. Trehalose-phosphatase, EC 3.1.3.12
   H2O + Alpha,alpha'-Trehalose 6-phosphate => Phosphate + Trehalose  (cytosol)
   Genes: WP_013152157.1 and WP_013155210.1

73. Maltose trehalose isomerase, EC 5.4.99.16
   Trehalose <=> Maltose  (cytosol)
   Genes: ACSUPP_RS06700 [WP_013151303_1] or WP_013151304.1

74. Amylomaltase (maltotriose), EC 2.4.1.25
   Maltose + Maltotriose => D-Glucose + Maltotetraose  (cytosol)
   Genes: WP_013154426.1

75. Amylomaltase (maltotetraose), EC 2.4.1.25
   Maltose + Maltotetraose => D-Glucose + Maltopentaose  (cytosol)
   Genes: WP_013154426.1

76. Amylomaltase (maltopentaose), EC 2.4.1.25
   Maltose + Maltopentaose => D-Glucose + Maltohexaose  (cytosol)
   Genes: WP_013154426.1

77. Amylomaltase (maltohexaose), EC 2.4.1.25
   Maltose + Maltohexaose => D-Glucose + Maltoheptaose  (cytosol)
   Genes: WP_013154426.1

78. Maltodextrin glucosidase (maltoheptaose), EC 3.2.1.20
   H2O + Maltoheptaose => D-Glucose + Maltohexaose  (cytosol)
   Genes: WP_013153323.1 or WP_013153949.1

79. Maltodextrin glucosidase (maltohexaose), EC 3.2.1.20
   H2O + Maltohexaose => D-Glucose + Maltopentaose  (cytosol)
   Genes: WP_013153323.1 or WP_013153949.1

80. Maltodextrin glucosidase (maltopentaose), EC 3.2.1.74
   H2O + Maltopentaose => D-Glucose + Maltotetraose  (cytosol)
   Genes: WP_013153323.1 or WP_013153949.1

81. Maltodextrin glucosidase (maltotetraose)
   H2O + Maltotetraose => D-Glucose + Maltotriose  (cytosol)
   Genes: WP_013153323.1 or WP_013153949.1

82. Maltodextrin glucosidase (maltotriose), EC 3.2.1.20
   H2O + Maltotriose => D-Glucose + Maltose  (cytosol)
   Genes: WP_013153323.1 or WP_013153949.1

83. Phosphomannomutase, EC 5.4.2.8
   D-Mannose 1-phosphate <=> D-Mannose 6-phosphate  (cytosol)
   Genes: ACSUPP_RS00595 [WP_013152507_1] or WP_013154258.1 or WP_013154765.1 or glmM [WP_013156147_1]

84. Mannose 6-phosphate phosphatase
   H2O + D-Mannose 6-phosphate => D-Mannose + Phosphate  (cytosol)
   Genes: ACSUPP_RS20775 [WP_013154051_1]

85. L-rhamnose isomerase, EC 5.3.1.14
   L-Rhamnose <=> L-Rhamnulose  (cytosol)
   Genes: rhaI [WP_013153410_1]

86. Rhamnulokinase, EC 2.7.1.5
   ATP + L-Rhamnulose => ADP + H+ + L-Rhamnulose 1-phosphate  (cytosol)
   Genes: ACSUPP_RS23920 [WP_013153408_1]

87. Sucrose hydrolyzing enzyme, EC 3.2.1.48
   H2O + Sucrose => D-Fructose + D-Glucose  (cytosol)
   Genes: WP_013153949.1

88. Taurine dioxygenase, EC 1.14.11.17
   2-Oxoglutarate + O2 + Taurine => Aminoacetaldehyde + CO2 + H+ + Sulfite + Succinate  (cytosol)
   Genes: ACSUPP_RS09165 [WP_019609400_1]

89. UDPglucose 4-epimerase, EC 5.1.3.2
   UDPglucose <=> UDPgalactose  (cytosol)
   Genes: ACSUPP_RS27220 [WP_013152754_1] or ACSUPP_RS25655 [WP_013153063_1] or galE [WP_013155011_1] or ACSUPP_RS14235 [WP_013155352_1] or ACSUPP_RS12250 [WP_013155706_1] or galE [WP_013155893_1]

90. Uridine hydrolase, EC 3.2.2.3
   H2O + Uridine => D-Ribose + Uracil  (cytosol)
   Genes: ACSUPP_RS26165 [WP_013152961_1]

91. Xylose isomerase, EC 5.3.1.5
   D-Xylose <=> D-Xylulose  (cytosol)
   Genes: WP_013156545.1

92. Xylulokinase, EC 2.7.1.17
   ATP + D-Xylulose => ADP + H+ + D-Xylulose 5-phosphate  (cytosol)
   Genes: WP_013152425.1

93. Glycerol-3-phosphatase, EC 3.1.3.21
   Glycerol 3-phosphate + H2O => Glycerol + Phosphate  (cytosol)
   Genes: WP_013154548.1

94. Glycerol dehydrogenase, EC 1.1.1.6
   Glycerol + NAD+ => Dihydroxyacetone + H+ + NADH  (cytosol)
   Genes: ACSUPP_RS23695 [WP_013153453_1]

95. Glycerol kinase, EC 2.7.1.30
   ATP + Glycerol => ADP + Glycerol 3-phosphate + H+  (cytosol)
   Genes: glpK [WP_013154655_1]

Subsystem: Alternate Carbon Metabolism